abscisic acid degradation by glucosylation

Organism: Cajanus Cajan
Source: PigeonpeaCyc enzyme list, placed on PMN pathways by enzyme name (computationally predicted pathway/genome database)

Identifier: PWY-5272
Synonyms: abscisic acid inactivation; abscisic acid degradation II; ABA conjugation pathway; abscisic acid conjugation pathway
Pathway class: Abscisic Acid Degradation; Metabolite Interconversion
Linked pathways: 2-cis-abscisate -> abscisic acid biosynthesis
Expected taxonomic range: Embryophyta
Evidence in the reference record: author statement, experimental
References: PMID 15862093, 12114582

Summary (from the reference record of this pathway):
General Information: The plant hormone abscisic acid (ABA) is involved in the regulation of several crucial physiological and developmental processes in plants, as well as in the adaptative responses to environmental stresses. The regulation of these processes hinges on the size of the bioactive ABA pool. This pool is thought to be maintained through a finely tuned equilibrium between ABA biosynthesis and catabolism. Among the ABA catabolic pathways, the 8'-hydroxylation pathway leading to the formation of phaseic acid (PA) appears to be the major regulation point. Another important ABA catabolic route operates through the conjugation of ABA (or its hydroxylated derivatives such as PA) with glucose. One of the most widespread conjugates is β-D-glucopyranosyl abscisate (ABA-GE) [PMID 16662451]. ABA conjugates are thought to be physiologically inactive and to accumulate in vacuoles as the plant matures [PMID 16664479]. Recently, however, ABA-GE was postulated to be involved in the long-distance transport of ABA through the vascular system [PMID 11741037]. About this pathway: The glucosylation of ABA to form ABA-GE has been shown to be catalyzed by a number of glucosyltransferases from Adzuki bean and Arabidopsis thaliana [PMID 12114582]. These enzymes require UDP-glucose as substrate for the reaction. They tend to be able to use a variety of substrates such as indole-3-acetate or trans-cinnamate. The existence of a β-glucosidase able to catalyze the release of ABA from ABA-GE has been reported in crude extracts of barley leaves, more specifically in the intercellular washing fluid [PMID 10948220].

Reaction steps:
1. UDP-α-D-glucose + 2-cis-abscisate => β-D-glucopyranosyl abscisate + UDP (EC 2.4.1.263; RXN-8155)
   enzyme: abscisic acid glucosyltransferase, encoded by CAJAN_31070.1, CAJAN_06487.1
   follows step 2
2. β-D-glucopyranosyl abscisate + H2O => 2-cis-abscisate + D-glucopyranose + H+ (EC 3.2.1.175; RXN-11469)
   no enzyme is linked to this step in the database

Genes (2): CAJAN_31070.1, CAJAN_06487.1
